# Photosynthesis > photophosphorylation > chlororespiration > NADH dehydrogenase-like (NDH) complex > assembly and maintenance > assembly factor (CRR42)

Organism: Cucumis sativus L.
Source: MapMan bin assignment (PLAZA 5.0)

Genes assigned to this bin (1):
- CsaV3_4G023270

Identifier: 1.1.8.1.6.9
Parent bin: Photosynthesis > photophosphorylation > chlororespiration > NADH dehydrogenase-like (NDH) complex > assembly and maintenance
